Type II secretion/Type IV pili in Mucinivorans hirudinis

Genome GCA_000723505.1 (Bacteroidota); 1 of 27 orthologous groups present.

- PilF, Type IV pilus assembly pilotin PilF, contains TPR repeats (COG3063): BN938_2312 (CDN32384.1, 487 aa)
Not found in this genome: EpsS (COG6003), FimT (COG4970), GspC (COG3031), GspD (COG1450), GspE (COG2804), GspF (COG1459), GspL (COG4972), GspM (COG3166), GspN (COG6001), GspO (COG1989), GspO (COG2165), GspS (COG6002), ComE (COG4796), PulJ (COG4795), PilO (COG3167), FimV (COG3170), PilA (COG4969), PilE (COG4968), PilJ (COG6004), PilT (COG2805), PilV (COG4967), PilW (COG4966), PilX (COG4726), PilY1 (COG3419), PilX2 (COG6006), PilY2 (COG6005)
